octanoyl-[acyl-carrier protein] biosynthesis (mitochondria, yeast) in Scytosiphon promiscuus
Subsystem of fwgem Scytosiphon promiscuus MALE, a genome-scale metabolic model of Scytosiphon promiscuus. It holds 12 reactions and 10 genes.

- an acetyl-[acp] + a malonyl-[acp] + H+ => a soluble [acyl-carrier protein] + an acetoacetyl-[acp] + CO2 in the cytosol. Acyl-[acyl-carrier-protein]:malonyl-[acyl-carrier-protein], encoded by (S_promiscuus_M_contig13_2202_1) or (S_promiscuus_M_contig5_14941_1) or (S_promiscuus_M_contig1_688_1).
- an acetoacetyl-[acp] + NADPH + H+ => a (3R)-3-hydroxybutanoyl-[acp] + NADP+ in the cytosol. acetoacetyl-[acyl-carrier protein] reductase, encoded by (S_promiscuus_M_contig35_10869_1) or (S_promiscuus_M_contig2_4855_1) or (S_promiscuus_M_contig3_8888_1) or (S_promiscuus_M_contig2_5142_1) or (S_promiscuus_M_contig35_10985_1).
- a (3R)-3-hydroxybutanoyl-[acp] => H2O + a (2E)-but-2-enoyl-[acp] in the cytosol. (3R)-3-hydroxybutanoyl-[acyl-carrier-protein] hydratase, encoded by S_promiscuus_M_contig3_9452_1.
- a (2E)-but-2-enoyl-[acp] + NADPH + H+ => a butanoyl-[acp] + NADP+ in the cytosol. crotonyl-[acyl-carrier protein] reductase (NADP), encoded by S_promiscuus_M_contig1_724_1.
- a butanoyl-[acp] + a malonyl-[acp] + H+ => a 3-oxohexanoyl-[acp] + CO2 + a soluble [acyl-carrier protein] in the cytosol. 3-oxo-hexanoyl-[acyl-carrier protein] synthase, encoded by (S_promiscuus_M_contig1_688_1) or (S_promiscuus_M_contig13_2202_1) or (S_promiscuus_M_contig5_14941_1).
- a 3-oxohexanoyl-[acp] + NADPH + H+ => a (3R)-3-hydroxyhexanoyl-[acp] + NADP+ in the cytosol. 3-hydroxyhexanoyl-[acyl-carrier protein] reductase, encoded by (S_promiscuus_M_contig3_8888_1) or (S_promiscuus_M_contig2_4855_1) or (S_promiscuus_M_contig2_5142_1) or (S_promiscuus_M_contig35_10985_1) or (S_promiscuus_M_contig35_10869_1).
- a (3R)-3-hydroxyhexanoyl-[acp] => a (2E)-hex-2-enoyl-[acp] + H2O in the cytosol. (3R)-3-Hydroxybutanoyl-[acyl-carrier-protein] hydro-lyase, encoded by S_promiscuus_M_contig3_9452_1.
- a (2E)-hex-2-enoyl-[acp] + NADPH + H+ => a hexanoyl-[acp] + NADP+ in the cytosol. trans hex-2-enoyl-[acp] reductase, encoded by S_promiscuus_M_contig1_724_1.
- a malonyl-[acp] + a hexanoyl-[acp] + H+ => a 3-oxooctanoyl-[acp] + a soluble [acyl-carrier protein] + CO2 in the cytosol. 3-oxo-octanoyl-[acyl-carrier protein] synthase, encoded by (S_promiscuus_M_contig1_688_1) or (S_promiscuus_M_contig13_2202_1) or (S_promiscuus_M_contig5_14941_1).
- a 3-oxooctanoyl-[acp] + NADPH + H+ => a (3R)-3-hydroxyoctanoyl-[acp] + NADP+ in the cytosol. 3-oxo-octanoyl-[acyl-carrier protein] reductase, encoded by (S_promiscuus_M_contig3_8888_1) or (S_promiscuus_M_contig2_4855_1) or (S_promiscuus_M_contig2_5142_1) or (S_promiscuus_M_contig35_10985_1) or (S_promiscuus_M_contig35_10869_1).
- a (3R)-3-hydroxyoctanoyl-[acp] => a (2E)-oct-2-enoyl-[acp] + H2O in the cytosol. (3R)-3-hydroxyoctanoyl-[acyl-carrier protein] hydro-lyase (oct-2-enoyl-[acyl-carrier protein]-forming), encoded by S_promiscuus_M_contig3_9452_1.
- a (2E)-oct-2-enoyl-[acp] + NADPH + H+ => an octanoyl-[acp] + NADP+ in the cytosol. trans oct-2-enoyl-[acyl-carrier protein] reductase, encoded by S_promiscuus_M_contig1_724_1.

Genes: S_promiscuus_M_contig13_2202_1, S_promiscuus_M_contig5_14941_1, S_promiscuus_M_contig1_688_1, S_promiscuus_M_contig3_9452_1, S_promiscuus_M_contig35_10869_1, S_promiscuus_M_contig2_4855_1, S_promiscuus_M_contig3_8888_1, S_promiscuus_M_contig2_5142_1, S_promiscuus_M_contig35_10985_1, S_promiscuus_M_contig1_724_1